Coenzyme A biosynthesis in Pseudomonas cremoricolorata

Class: Cofactor biosynthesis. Proteins placed by automatic annotation (unreviewed entries).

Sub-pathway: CoA from (R)-pantothenate
Step 1 of 5: pantothenate kinase (EC 2.7.1.33). Genes: coaX (LK03_07665, A0A089WIS0)
  (R)-pantothenate + ATP = (R)-4'-phosphopantothenate + ADP + H(+) [RHEA:16373]
Step 3 of 5: phosphopantothenoylcysteine decarboxylase (EC 4.1.1.36); phosphopantothenate--cysteine ligase (CTP) (EC 6.3.2.5). Genes: coaBC (LK03_05510, A0A089YAB1)
  N-[(R)-4-phosphopantothenoyl]-L-cysteine + H(+) = (R)-4'-phosphopantetheine + CO2 [RHEA:16793]
  (R)-4'-phosphopantothenate + L-cysteine + CTP = N-[(R)-4-phosphopantothenoyl]-L-cysteine + CMP + diphosphate + H(+) [RHEA:19397]
Step 4 of 5: pantetheine-phosphate adenylyltransferase (EC 2.7.7.3). Genes: coaD (LK03_04505, A0A089WH01)
  (R)-4'-phosphopantetheine + ATP + H(+) = 3'-dephospho-CoA + diphosphate [RHEA:19801]
Step 5 of 5: dephospho-CoA kinase (EC 2.7.1.24). Genes: coaE (LK03_02250, A0A089WNW4)
  3'-dephospho-CoA + ATP = ADP + CoA + H(+) [RHEA:18245]
